# Viral life cycle - HIV-1 - Aromatoleum aromaticum
KEGG pathway eba03250
Organism: Aromatoleum aromaticum (Prokaryotes > Bacteria > Betaproteobacteria > Aromatoleum)
The steps and any description are KEGG's general ones. This genome's genes are matched to them by orthology.
Class: Genetic Information Processing > Information processing in viruses

[Genes]
  ppiA (ebA4790): Peptidyl-prolyl cis-trans isomerase precursor (PPIase) [K03767; EC 5.2.1.8]
